Organism: Lactobacillus amylolyticus DSM 11664. Proteins placed by automatic annotation (unreviewed entries).

Member: galactokinase (EC 2.7.1.6). Genes: galK (HMPREF0493_0406, D4YSC8)
  alpha-D-galactose + ATP = alpha-D-galactose 1-phosphate + ADP + H(+) [RHEA:13553]
Member: UDP-glucose--hexose-1-phosphate uridylyltransferase (EC 2.7.7.12). Genes: galT (HMPREF0493_0405, D4YSC7)
  alpha-D-galactose 1-phosphate + UDP-alpha-D-glucose = alpha-D-glucose 1-phosphate + UDP-alpha-D-galactose [RHEA:13989]
Member: UDP-glucose 4-epimerase (EC 5.1.3.2). Genes: galE (HMPREF0493_0408, D4YSD0)
  UDP-alpha-D-glucose = UDP-alpha-D-galactose [RHEA:22168]

Pathway: galactose metabolism (carbohydrate metabolism) in Lactobacillus amylolyticus DSM 11664.
